Organism: Halobellus ramosii DSM 26177, genome GCF_024498335.1 (Euryarchaeota); 28 of 67 orthologous groups of one pathway present.

- DusA, tRNA-dihydrouridine synthase (COG0042; EC 1.3.1.91): NO362_RS11330 (WP_256545336.1, 271 aa)
  (1) 5,6-dihydrouridine(20) in tRNA + NADP(+) = uridine(20) in tRNA + NADPH + H(+). (2) 5,6-dihydrouridine(20) in tRNA + NAD(+) = uridine(20) in tRNA + NADH + H(+)
- MiaB, tRNA A37 methylthiotransferase MiaB (COG0621; EC 2.8.4.3): NO362_RS01100 (WP_256289214.1, 417 aa)
  N(6)-dimethylallyladenosine(37) in tRNA + (sulfur carrier)-SH + AH2 + 2 S-adenosyl-L-methionine = 2-methylsulfanyl-N(6)-dimethylallyladenosine(37) in tRNA + (sulfur carrier)-H + 5'-deoxyadenosine + L-methionine + A + S-adenosyl-L-homocysteine + 2 H(+)
- TsaC, tRNA A37 threonylcarbamoyladenosine synthetase subunit TsaC/SUA5/YrdC (COG0009; EC 2.7.7.87): NO362_RS01345 (WP_256545839.1, 217 aa)
  L-threonine + hydrogencarbonate + ATP = L-threonylcarbamoyladenylate + diphosphate + H2O
- TsaD, tRNA A37 threonylcarbamoyltransferase TsaD (COG0533; EC 2.3.1.234): NO362_RS04935 (WP_256546337.1, 531 aa)
  L-threonylcarbamoyladenylate + adenosine(37) in tRNA = N(6)-L-threonylcarbamoyladenosine(37) in tRNA + AMP + H(+)
- Bud32, tRNA A37 threonylcarbamoyltransferase component Bud32 (COG3642): NO362_RS04935 (WP_256546337.1, 531 aa)
- Pcc1, tRNA A37 threonylcarbamoyladenosine modification (KEOPS) complex,  Pcc1 subunit (COG2892): NO362_RS05880 (WP_256546469.1, 102 aa)
- Trm11, tRNA G10 N-methylase Trm11 (COG1041; EC 2.1.1.214): NO362_RS03335 (WP_256546111.1, 329 aa)
  guanosine(10) in tRNA + S-adenosyl-L-methionine = N(2)-methylguanosine(10) in tRNA + S-adenosyl-L-homocysteine + H(+)
- CCA1, tRNA nucleotidyltransferase (CCA-adding enzyme) (COG1746; EC 2.7.7.72): NO362_RS05055 (WP_256546355.1, 472 aa)
  a tRNA precursor + 2 CTP + ATP = a tRNA with a 3' CCA end + 3 diphosphate
- Cgi121, tRNA threonylcarbamoyladenosine modification (KEOPS) complex,  Cgi121 subunit (COG1617): NO362_RS03800 (WP_256546181.1, 164 aa)
- Gcd14, tRNA A58 N-methylase Trm61 (COG2519; EC 2.1.1.220): NO362_RS07935 (WP_256544809.1, 244 aa)
  adenosine(58) in tRNA + S-adenosyl-L-methionine = N(1)-methyladenosine(58) in tRNA + S-adenosyl-L-homocysteine + H(+)
- Pus10, tRNA U54 and U55 pseudouridine synthase Pus10 (COG1258; EC 5.4.99.25): NO362_RS02130 (WP_256545947.1, 454 aa)
  uridine(55) in tRNA = pseudouridine(55) in tRNA
- SEN2, tRNA splicing endonuclease subunit SEN34 (COG1676; EC 4.6.1.16): NO362_RS04035 (WP_256546215.1, 371 aa)
  pretRNA = a 3'-half-tRNA molecule with a 5'-OH end + a 5'-half-tRNA molecule with a 2',3'-cyclic phosphate end + an intron with a 2',3'-cyclic phosphate and a 5'-hydroxyl terminus
- Tgt, Queuine/archaeosine tRNA-ribosyltransferase (COG0343; EC 2.4.2.29): NO362_RS02230 (WP_256545964.1, 496 aa)
  7-aminomethyl-7-carbaguanine + guanosine(34) in tRNA = 7-aminomethyl-7-carbaguanosine(34) in tRNA + guanine
- TiaS, tRNA(Ile2) C34 agmatinyltransferase TiaS (COG1571; EC 6.3.4.22): NO362_RS01590 (WP_256545871.1, 425 aa)
  cytidine(34) in tRNA(Ile2) + agmatine + ATP + H2O = 2-agmatinylcytidine(34) in tRNA(Ile2) + AMP + 2 phosphate + 2 H(+)
- TilS, tRNA(Ile)-lysidine synthase TilS/MesJ or tRNA-C32 2-thiocytidine synthase TtcA (COG0037; EC 6.3.4.19;EC 2.8.1.-): NO362_RS05950 (WP_256546477.1, 321 aa)
  cytidine(34) in tRNA(Ile2) + L-lysine + ATP = lysidine(34) in tRNA(Ile2) + AMP + diphosphate + H(+)
- TmcA, tRNA(Met) C34 N-acetyltransferase TmcA (COG1444; EC 2.3.1.193): NO362_RS12315 (WP_256545502.1, 764 aa)
  cytidine(34) in elongator tRNA(Met) + acetyl-CoA + ATP + H2O = N(4)-acetylcytidine(34) in elongator tRNA(Met) + ADP + phosphate + CoA + H(+)
- Trm4, tRNA-C34 or C48 C5-methylase Trm4/Trm9 (COG0144; EC:2.1.1.229;EC 2.1.1.-): NO362_RS10610 (WP_256545221.1, 312 aa)
  5-(carboxymethyl)uridine(34) in tRNA + S-adenosyl-L-methionine = 5-(2-methoxy-2-oxoethyl)uridine(34) in tRNA + S-adenosyl-L-homocysteine
- Trm5, tRNA-G37 N-methylase Trm5 (COG2520; EC 2.1.1.228): NO362_RS09010 (WP_256544963.1, 330 aa)
  guanosine(37) in tRNA + S-adenosyl-L-methionine = N(1)-methylguanosine(37) in tRNA + S-adenosyl-L-homocysteine + H(+)
- Trm7, tRNA-C32/G34 (ribose-2'-O)-methylase Trm7 (COG0293; EC 2.1.1.205): NO362_RS02755 (WP_256546039.1, 257 aa)
  cytidine(32)/guanosine(34) in tRNA + 2 S-adenosyl-L-methionine = 2'-O-methylcytidine(32)/2'-O-methylguanosine(34) in tRNA + 2 S-adenosyl-L-homocysteine + 2 H(+)
- TrmJ, tRNA-C32,U32 (ribose-2'-O)-methylase TrmJ or a related methyltransferase (COG0565; EC 2.1.1.200): NO362_RS09685 (WP_256545066.1, 287 aa)
  (1) cytidine(32) in tRNA + S-adenosyl-L-methionine = 2'-O-methylcytidine(32) in tRNA + S-adenosyl-L-homocysteine + H(+). (2) uridine(32) in tRNA + S-adenosyl-L-methionine = 2'-O-methyluridine(32) in tRNA + S-adenosyl-L-homocysteine + H(+)
- Dcm, tRNA-C38 C5-methylase DNMT2/TRDMT1 (COG0270; EC 2.1.1.204): NO362_RS03995 (WP_256546207.1, 346 aa), NO362_RS11680 (WP_256545387.1, 547 aa), NO362_RS11905 (WP_256545429.1, 483 aa)
  cytidine(38) in tRNA + S-adenosyl-L-methionine = 5-methylcytidine(38) in tRNA + S-adenosyl-L-homocysteine + H(+)
- TrmO, tRNA (Thr-GGU) A37 N6-methylase (COG1720; EC 2.1.1.-): NO362_RS08295 (WP_256544860.1, 143 aa)
- TrmY, tRNA pseudouridine-54 N-methylase (COG1901; EC 2.1.1.257): NO362_RS02160 (WP_256545952.1, 198 aa)
  pseudouridine(54) in tRNA + S-adenosyl-L-methionine = N(1)-methylpseudouridine(54) in tRNA + S-adenosyl-L-homocysteine + H(+)
- Trm1, tRNA-G26 N,N-dimethylase Trm1 (COG1867; EC 2.1.1.216): NO362_RS02535 (WP_256546008.1, 373 aa)
  guanosine(26) in tRNA + 2 S-adenosyl-L-methionine = N(2)-dimethylguanosine(26) in tRNA + 2 S-adenosyl-L-homocysteine + 2 H(+)
- TruA, tRNA-U38,U39,U40 pseudouridine synthase TruA (COG0101; EC 5.4.99.12): NO362_RS04380 (WP_256546597.1, 307 aa)
  uridine(38/39/40) in tRNA = pseudouridine(38/39/40) in tRNA
- TruB, tRNA-U55 pseudouridine synthase TruB (COG0130; EC 5.4.99.25): NO362_RS11645 (WP_256545381.1, 294 aa)
  uridine(55) in tRNA = pseudouridine(55) in tRNA
- TruD, tRNA(Glu) U13 pseudouridine synthase TruD (COG0585; EC 5.4.99.27): NO362_RS05725 (WP_256546444.1, 469 aa)
  uridine(13) in tRNA = pseudouridine(13) in tRNA
- , Predicted subunit of tRNA(5-methylaminomethyl-2-thiouridylate) methyltransferase (COG2117): NO362_RS04360 (WP_256546256.1, 199 aa)
Not found in this genome: MiaA (COG0324), MiaE (COG4445), TsaB (COG1214), TsaE (COG0802), TcdA (COG1179), TrmB (COG0220), TrmD (COG0336), MnmA (COG0482), MnmC (COG4121), MnmE (COG0486), MnmG (COG0445), PcnB (COG0617), QueA (COG0809), QueC (COG0603), QueD (COG0720), QueE (COG0602), QueFC (COG0780), QueG (COG1600), SelU (COG2603), SpoU (COG0566), TadA (COG0590), Tan1 (COG1818), RluF (COG1187), Thg1 (COG4021), TmcAL (COG1323), Trl1 (COG5324), TrmA (COG2265), TrmFO (COG1206), CmoB (COG0500), CmoM (COG2227), TapT (COG1187), TrmK (COG2384), TrmL (COG0219), TrmN6 (COG4123), TrmR (COG4122), Trm10 (COG2419), Trm14 (COG0116), Tyw1 (COG0731), Tyw3 (COG1590)

Pathway or system: tRNA modification.
